Pathway: Vitamin B6 metabolism - Pogoniulus pusillus (red-fronted tinkerbird)
KEGG pathway ppus00750
Organism: Pogoniulus pusillus (red-fronted tinkerbird) (Eukaryotes > Animals > Birds > other Telluraves)
Projected from a reference pathway through KEGG orthologs, so not all of it need apply to this organism.
Only part of this genome's gene assignments is listed here.
Class: Metabolism > Metabolism of cofactors and vitamins

Reactions
- 2-Oxo-3-hydroxy-4-phosphobutanoate <=> O-Phospho-4-hydroxy-L-threonine. O-Phospho-4-hydroxy-L-threonine + 2-Oxoglutarate <=> 2-Oxo-3-hydroxy-4-phosphobutanoate + L-Glutamate (R05085, EC 2.6.1.52). Catalysed by phosphoserine aminotransferase: PSAT1 (135173457).
- Pyridoxine phosphate => Pyridoxal phosphate. Pyridoxine phosphate + Oxygen <=> Hydrogen peroxide + Pyridoxal phosphate (R00278, EC 1.4.3.5). Catalysed by pyridoxamine 5'-phosphate oxidase: PNPO (135191959).
- Pyridoxal => Pyridoxal phosphate. ATP + Pyridoxal <=> ADP + Pyridoxal phosphate (R00174, EC 2.7.1.35). Catalysed by pyridoxine kinase: PDXK (135180233).
- Pyridoxal phosphate => Pyridoxal. Pyridoxal phosphate + H2O <=> Pyridoxal + Orthophosphate (R00173, EC 3.1.3.74). Catalysed by pyridoxal phosphatase: PDXP (135181856); pyridoxal phosphate phosphatase PHOSPHO2: PHOSPHO2 (135186044).
- Pyridoxal => 4-Pyridoxate. Pyridoxal + Oxygen + H2O <=> 4-Pyridoxate + Hydrogen peroxide (R01709, EC 1.2.3.1). Catalysed by aldehyde oxidase: AOX1 (135183384).
- Pyridoxine <=> Pyridoxal. Pyridoxine + Oxygen <=> Pyridoxal + Hydrogen peroxide (R01711, EC 1.4.3.5). Catalysed by pyridoxamine 5'-phosphate oxidase: PNPO.
- Pyridoxine => Pyridoxine phosphate. ATP + Pyridoxine <=> ADP + Pyridoxine phosphate (R01909, EC 2.7.1.35). Catalysed by pyridoxine kinase: PDXK.
- Pyridoxine phosphate => Pyridoxine. Pyridoxine + Orthophosphate <=> Pyridoxine phosphate + H2O (R01911, EC 3.1.3.74). Catalysed by pyridoxal phosphatase: PDXP; pyridoxal phosphate phosphatase PHOSPHO2: PHOSPHO2.
- Pyridoxamine phosphate => Pyridoxal phosphate. Pyridoxamine phosphate + H2O + Oxygen <=> Pyridoxal phosphate + Ammonia + Hydrogen peroxide (R00277, EC 1.4.3.5). Catalysed by pyridoxamine 5'-phosphate oxidase: PNPO.
- Pyridoxamine <=> Pyridoxal. Pyridoxamine + H2O + Oxygen <=> Pyridoxal + Ammonia + Hydrogen peroxide (R01710, EC 1.4.3.5). Catalysed by pyridoxamine 5'-phosphate oxidase: PNPO.
- Pyridoxamine => Pyridoxamine phosphate. ATP + Pyridoxamine <=> ADP + Pyridoxamine phosphate (R02493, EC 2.7.1.35). Catalysed by pyridoxine kinase: PDXK.
- Pyridoxamine phosphate => Pyridoxamine. Pyridoxamine + Orthophosphate <=> Pyridoxamine phosphate + H2O (R02494, EC 3.1.3.74). Catalysed by pyridoxal phosphatase: PDXP; pyridoxal phosphate phosphatase PHOSPHO2: PHOSPHO2.
